MapMan bin: Cell cycle organisation > mitosis and meiosis > meiotic recombination > meiotic double strand break processing
Species: Panicum hallii
Database: MapMan bin assignment (PLAZA 5.0)
Identifier: 13.3.5.3
Parent bin: Cell cycle organisation > mitosis and meiosis > meiotic recombination
Child terms with annotated genes: Cell cycle organisation > mitosis and meiosis > meiotic recombination > meiotic double strand break processing > MRE11-RAD50-NBS1 (MRN) complex (4); Cell cycle organisation > mitosis and meiosis > meiotic recombination > meiotic double strand break processing > regulatory protein for RAD50 nuclear import (PHS1) (1); Cell cycle organisation > mitosis and meiosis > meiotic recombination > meiotic double strand break processing > ssDNA endonuclease (COM1/SAE2) (1)

Cell cycle organisation > mitosis and meiosis > meiotic recombination > meiotic double strand break processing > MRE11-RAD50-NBS1 (MRN) complex (4):
- Pahal.1G209100
- Pahal.6G054800
- Pahal.7G306300
- Pahal.9G212800

Cell cycle organisation > mitosis and meiosis > meiotic recombination > meiotic double strand break processing > regulatory protein for RAD50 nuclear import (PHS1) (1):
- Pahal.4G194900

Cell cycle organisation > mitosis and meiosis > meiotic recombination > meiotic double strand break processing > ssDNA endonuclease (COM1/SAE2) (1):
Pahal.4G083000
